Organism: Mycobacterium lepromatosis. Proteins placed by automatic annotation (unreviewed entries).

Sub-pathway: (S)-tetrahydrodipicolinate from L-aspartate
Step 1 of 4: aspartate kinase (EC 2.7.2.4). Genes: ask (MLPM_2323, A0A0F4ENX0)
  L-aspartate + ATP = 4-phospho-L-aspartate + ADP [RHEA:23776]
Step 2 of 4: aspartate-semialdehyde dehydrogenase (EC 1.2.1.11). Genes: asd (MLPM_2322, A0A0F4ESR7)
  L-aspartate 4-semialdehyde + phosphate + NADP(+) = 4-phospho-L-aspartate + NADPH + H(+) [RHEA:24284]
Step 3 of 4: 4-hydroxy-tetrahydrodipicolinate synthase (EC 4.3.3.7). Genes: dapA (MLPM_1513, A0A0F4EQN4)
  L-aspartate 4-semialdehyde + pyruvate = (2S,4S)-4-hydroxy-2,3,4,5-tetrahydrodipicolinate + H2O + H(+) [RHEA:34171]
Step 4 of 4: 4-hydroxy-tetrahydrodipicolinate reductase (EC 1.17.1.8). Genes: dapB (MLPM_1527, A0A0F4EQB7)
  (S)-2,3,4,5-tetrahydrodipicolinate + NADP(+) + H2O = (2S,4S)-4-hydroxy-2,3,4,5-tetrahydrodipicolinate + NADPH + H(+) [RHEA:35331]
  (S)-2,3,4,5-tetrahydrodipicolinate + NAD(+) + H2O = (2S,4S)-4-hydroxy-2,3,4,5-tetrahydrodipicolinate + NADH + H(+) [RHEA:35323]

Sub-pathway: LL-2,6-diaminopimelate from (S)-tetrahydrodipicolinate (succinylase route)
Step 1 of 3: 2,3,4,5-tetrahydropyridine-2,6-dicarboxylate N-succinyltransferase (EC 2.3.1.117). Genes: dapD (MLPM_1058, A0A0F4EUM4)
  (S)-2,3,4,5-tetrahydrodipicolinate + succinyl-CoA + H2O = (S)-2-succinylamino-6-oxoheptanedioate + CoA [RHEA:17325]

Sub-pathway: DL-2,6-diaminopimelate from LL-2,6-diaminopimelate
Step 1 of 1: diaminopimelate epimerase (EC 5.1.1.7). Genes: dapF (MLPM_0996, A0A0F4ERF9)
  (2S,6S)-2,6-diaminopimelate = meso-2,6-diaminopimelate [RHEA:15393]

Sub-pathway: L-lysine from DL-2,6-diaminopimelate
Step 1 of 1: diaminopimelate decarboxylase (EC 4.1.1.20). Genes: lysA (MLPM_1128, A0A0F4EUJ0)
  meso-2,6-diaminopimelate + H(+) = L-lysine + CO2 [RHEA:15101]

Pathway: L-lysine biosynthesis via DAP pathway (amino-acid biosynthesis) in Mycobacterium lepromatosis.
